L-valine biosynthesis in Natrinema gari JCM 14663

Class: Amino-acid biosynthesis. Proteins placed by automatic annotation (unreviewed entries).

Sub-pathway: L-valine from pyruvate
Step 1 of 4: acetolactate synthase (EC 2.2.1.6). Genes: C486_05729 (L9Z924)
  2 pyruvate + H(+) = (2S)-2-acetolactate + CO2 [RHEA:25249]
Step 2 of 4: ketol-acid reductoisomerase (NADP(+)) (EC 1.1.1.86); ketol-acid reductoisomerase [NAD(P)(+)] (EC 1.1.1.383); ketol-acid reductoisomerase (NAD(+)) (EC 1.1.1.382). Genes: ilvC (C486_05739, L9Z707)
  (2R)-2,3-dihydroxy-3-methylbutanoate + NADP(+) = (2S)-2-acetolactate + NADPH + H(+) [RHEA:22068]
  (2R,3R)-2,3-dihydroxy-3-methylpentanoate + NADP(+) = (S)-2-ethyl-2-hydroxy-3-oxobutanoate + NADPH + H(+) [RHEA:13493]
  (2R)-2,3-dihydroxy-3-methylbutanoate + NAD(+) = (2S)-2-acetolactate + NADH + H(+) [RHEA:30627]
Step 3 of 4: dihydroxy-acid dehydratase (EC 4.2.1.9). Genes: ilvD (C486_03494, L9ZCN0)
  (2R)-2,3-dihydroxy-3-methylbutanoate = 3-methyl-2-oxobutanoate + H2O [RHEA:24809]
  (2R,3R)-2,3-dihydroxy-3-methylpentanoate = (S)-3-methyl-2-oxopentanoate + H2O [RHEA:27694]
Step 4 of 4: branched-chain-amino-acid transaminase (EC 2.6.1.42). Genes: ilvE (C486_05460, L9Z7C2)
  L-valine + 2-oxoglutarate = 3-methyl-2-oxobutanoate + L-glutamate [RHEA:24813]
  L-isoleucine + 2-oxoglutarate = (S)-3-methyl-2-oxopentanoate + L-glutamate [RHEA:24801]
  L-leucine + 2-oxoglutarate = 4-methyl-2-oxopentanoate + L-glutamate [RHEA:18321]

Not placed at a step:
Other members. Genes: C486_05734 (L9ZAF7)
